CTP biosynthesis via salvage pathway in Habropoda laboriosa

Class: Pyrimidine metabolism. Proteins placed by automatic annotation (unreviewed entries).

Sub-pathway: CTP from cytidine
Step 1 of 3: uridine/cytidine kinase (EC 2.7.1.48). Genes: WH47_03000 (A0A0L7QSW4), WH47_12835 (A0A0L7R5K0)
  cytidine + ATP = CMP + ADP + H(+) [RHEA:24674]
  uridine + ATP = UMP + ADP + H(+) [RHEA:16825]
